SRR22360836_bin.4 (ParkinsonLab/Chicken_microbiome): di-trans,poly-cis-undecaprenyl phosphate biosynthesis
Organism: Massilicoli timonensis
8 reactions and 1 gene.
The model file names no subsystems; reactions are grouped by the subsystem or pathway that their identifiers have in BiGG, VMH, KEGG or MetaCyc, so a group may be only a fragment of its pathway.

reaction | equation | compartment | EC | gene rule | PMID
(2E,6E)-farnesyl-diphosphate:isopentenyl-diphosphate cistransferase (adding 8 isopentenyl units) | 7 Isopentenyldiphosphate + trans,trans,cis-Geranylgeranyl diphosphate -> 7 PPi + 7 H+ + Bactoprenyl diphosphate | cytosol | 2.5.1.31 | k141_46985_810_106 | -
trans,trans,cis-geranylgeranyl-diphosphate:isopentenyl-diphosphate | H+ + Isopentenyldiphosphate + trans,trans,cis-Geranylgeranyl diphosphate -> PPi + ditrans,dicis-Pentaprenyl diphosphate | cytosol | 2.5.1.31 | k141_46985_810_106 | -
ditrans,dicis-pentaprenyl-diphosphate:isopentenyl-diphosphate | Isopentenyldiphosphate + ditrans,dicis-Pentaprenyl diphosphate -> PPi + H+ + ditrans,tricis-Hexaprenyl diphosphate | cytosol | 2.5.1.31 | k141_46985_810_106 | -
ditrans,tricis-hexaprenyl-diphosphate:isopentenyl-diphosphate | Isopentenyldiphosphate + ditrans,tricis-Hexaprenyl diphosphate -> PPi + H+ + ditrans,tetracis-Heptaprenyl diphosphate | cytosol | 2.5.1.31 | k141_46985_810_106 | -
ditrans,tetracis-heptaprenyl-diphosphate:isopentenyl-diphosphate | Isopentenyldiphosphate + ditrans,tetracis-Heptaprenyl diphosphate -> PPi + H+ + ditrans,pentacis-Octaprenyl diphosphate | cytosol | 2.5.1.31 | k141_46985_810_106 | -
ditrans,pentacis-octaprenyl-diphosphate:isopentenyl-diphosphate | Isopentenyldiphosphate + ditrans,pentacis-Octaprenyl diphosphate -> PPi + H+ + ditrans,hexacis-Nonaprenyl diphosphate | cytosol | 2.5.1.31 | k141_46985_810_106 | -
ditrans,hexacis-nonaprenyl-diphosphate:isopentenyl-diphosphate | Isopentenyldiphosphate + ditrans,hexacis-Nonaprenyl diphosphate -> PPi + 3 H+ + all trans Decaprenyl diphosphate | cytosol | 2.5.1.31 | k141_46985_810_106 | -
Di-trans-poly-cis-decaprenylcistransferase | Isopentenyldiphosphate + all trans Decaprenyl diphosphate -> PPi + H+ + Bactoprenyl diphosphate | cytosol | 2.5.1.31 | k141_46985_810_106 | -